A KEGG organism pathway
Organism: Candidatus Methanosuratincola verstraetei (Prokaryotes > Archaea > Thermoproteota > Methanosuratincola)
The steps and any description are KEGG's general ones. This genome's genes are matched to them by orthology.
Only part of this genome's gene assignments is listed here.

[Reaction sequence 1 (genes listed for only part of it)]
(1) L-Glutamyl-tRNA(Glu) => (S)-4-Amino-5-oxopentanoate. L-Glutamyl-tRNA(Glu) + NADPH + H+ <=> (S)-4-Amino-5-oxopentanoate + tRNA(Glu) + NADP+ (R04109, EC 1.2.1.70). Catalysed by glutamyl-tRNA reductase: hemA (ACO0C9_00930).
(2) (S)-4-Amino-5-oxopentanoate => 5-Aminolevulinate. 5-Aminolevulinate <=> (S)-4-Amino-5-oxopentanoate (R02272, EC 5.4.3.8). Catalysed by glutamate-1-semialdehyde 2,1-aminomutase: hemL (ACO0C9_00920).
(3) 5-Aminolevulinate => Porphobilinogen. 2 5-Aminolevulinate <=> Porphobilinogen + 2 H2O (R00036, EC 4.2.1.24). Catalysed by porphobilinogen synthase: hemB (ACO0C9_00925).
(4) Porphobilinogen => Hydroxymethylbilane. 4 Porphobilinogen + H2O <=> Hydroxymethylbilane + 4 Ammonia (R00084, EC 2.5.1.61). Catalysed by hydroxymethylbilane synthase: hemC (ACO0C9_00915).
(5) Hydroxymethylbilane => Uroporphyrinogen III. Reaction R03165.
(6) Uroporphyrinogen III => Precorrin 2. 2 S-Adenosyl-L-methionine + Uroporphyrinogen III <=> 2 S-Adenosyl-L-homocysteine + Precorrin 2 (R03194, EC 2.1.1.107). Catalysed by uroporphyrin-III C-methyltransferase: cobA (ACO0C9_00910).
(7) Precorrin 2 => Sirohydrochlorin. Reaction R03947.
(8) Sirohydrochlorin => Siroheme. Reaction R02864.

[Further reactions]
Sirohydrochlorin => Cobalt-sirohydrochlorin. Sirohydrochlorin + Cobalt ion <=> Cobalt-sirohydrochlorin + 2 H+ (R05807, EC 4.99.1.3). Catalysed by sirohydrochlorin cobalto/nickelchelatase: cfbA (ACO0C9_00900).
Adenosyl cobyrinate hexaamide => Adenosyl cobinamide. ATP + Adenosyl cobyrinate hexaamide + (R)-1-Aminopropan-2-ol <=> ADP + Orthophosphate + Adenosyl cobinamide (R07302, EC 6.3.1.10). Catalysed by adenosylcobinamide-phosphate synthase: ACO0C9_08125.
Adenosyl cobyrinate hexaamide => Adenosyl cobinamide phosphate. Adenosyl cobyrinate hexaamide + D-1-Aminopropan-2-ol O-phosphate + ATP <=> Adenosyl cobinamide phosphate + ADP + Orthophosphate (R06529, EC 6.3.1.10). Catalysed by adenosylcobinamide-phosphate synthase: ACO0C9_08125.
Adenosine-GDP-cobinamide + alpha-Ribazole => Cobamide coenzyme. Cobamide coenzyme + GMP <=> Adenosine-GDP-cobinamide + alpha-Ribazole (R05223, EC 2.7.8.26). Catalysed by adenosylcobinamide-GDP ribazoletransferase: cobS (ACO0C9_08135).
Sirohydrochlorin => Nickel-sirohydrochlorin. Sirohydrochlorin + Nickel(2+) <=> Nickel-sirohydrochlorin + 2 H+ (R11626, EC 4.99.1.11). Catalysed by sirohydrochlorin cobalto/nickelchelatase: cfbA.

Name of this pathway: Porphyrin metabolism - Candidatus Methanosuratincola verstraetei
KEGG pathway mvj00860
Class: Metabolism > Metabolism of cofactors and vitamins
